Organism: Coffea canephora
Source: MapMan bin assignment (PLAZA 5.0)

RAB-GTPase activities (41):
Cc09_g06710, Cc02_g07250, Cc02_g39730, Cc02_g04810, Cc07_g16410, Cc06_g16380, Cc06_g03020, Cc02_g23360, Cc10_g13190, Cc02_g17670, Cc03_g10260, Cc09_g00680, Cc00_g25990, Cc02_g25670, Cc02_g23350, Cc03_g09660, Cc05_g08590, Cc08_g11600, Cc06_g09590, Cc04_g06370, Cc07_g14760, Cc02_g24370, Cc01_g16300, Cc07_g15170, Cc01_g13480,
Cc02_g14210, Cc02_g10650, Cc04_g03390, Cc02_g15560, Cc01_g12370, Cc10_g06410, Cc06_g04540, Cc02_g10990, Cc07_g18550, Cc02_g08250, Cc04_g03150, Cc06_g04550, Cc07_g12700, Cc05_g09800, Cc05_g07940, Cc02_g27510

Golgin-mediated (8):
Cc06_g10340, Cc04_g06380, Cc02_g38690, Cc04_g03000, Cc06_g10330, Cc08_g15080, Cc04_g07300, Cc07_g11650

RAB-GTPase activation (15):
Cc09_g02300, Cc02_g01050, Cc00_g10750, Cc03_g11850, Cc08_g16720, Cc03_g12480, Cc03_g07990, Cc06_g08140, Cc05_g13350, Cc06_g03380, Cc05_g11090, Cc02_g35740, Cc06_g08430, Cc00_g04680, Cc01_g18100

RAB-GTPase guanyl-nucleotide exchange (1):
Cc00_g04630

RAB-GTPase membrane association (17):
Cc01_g03620, Cc01_g14870, Cc02_g05920, Cc02_g20950, Cc02_g30800, Cc03_g04780, Cc04_g02070, Cc04_g06080, Cc05_g11790, Cc05_g15740, Cc06_g00760, Cc06_g02190, Cc06_g11290, Cc07_g11780, Cc10_g15970, Cc11_g03220, Cc11_g09910

RAB5-RAB7-dependent pathway (11):
Cc00_g12880, Cc00_g24650, Cc02_g10990, Cc04_g03390, Cc04_g04510, Cc06_g09590, Cc07_g12700, Cc08_g00480, Cc09_g06710, Cc11_g06590, Cc11_g16020

TRAPP-II complex-specific components (4):
Cc11_g13490, Cc02_g13080, Cc09_g09830, Cc08_g00190

TRAPP-III-complex-specific components (4):
Cc04_g09170, Cc07_g12200, Cc06_g06670, Cc07_g15580

GARP/EARP complexes (12):
Cc00_g34370, Cc01_g10110, Cc01_g21390, Cc02_g26000, Cc02_g33820, Cc03_g12210, Cc04_g08620, Cc05_g04720, Cc06_g14340, Cc09_g07300, Cc10_g16170, Cc11_g04100

HOPS/CORVET complexes (8):
Cc01_g10100, Cc02_g10960, Cc02_g39950, Cc03_g03620, Cc04_g12270, Cc05_g09730, Cc07_g12010, Cc09_g06540

MapMan bin: Vesicle trafficking > post-Golgi trafficking > vesicle tethering
Identifier: 22.3.4
Parent bin: Vesicle trafficking > post-Golgi trafficking
Child terms with annotated genes: Vesicle trafficking > post-Golgi trafficking > vesicle tethering > RAB-GTPase activities (41); Vesicle trafficking > post-Golgi trafficking > vesicle tethering > Golgin-mediated tethering (8); Vesicle trafficking > post-Golgi trafficking > vesicle tethering > RAB-GTPase activation (15); Vesicle trafficking > post-Golgi trafficking > vesicle tethering > RAB-GTPase guanyl-nucleotide exchange (1); Vesicle trafficking > post-Golgi trafficking > vesicle tethering > RAB-GTPase membrane association (17); Vesicle trafficking > post-Golgi trafficking > vesicle tethering > RAB5-RAB7-dependent pathway (11); Vesicle trafficking > post-Golgi trafficking > vesicle tethering > TRAPP-II complex-specific components (4); Vesicle trafficking > post-Golgi trafficking > vesicle tethering > TRAPP-III-complex-specific components (4); Vesicle trafficking > post-Golgi trafficking > vesicle tethering > GARP/EARP complexes (12); Vesicle trafficking > post-Golgi trafficking > vesicle tethering > HOPS/CORVET tethering complexes (8)
